Integrated stress response (ISR) signaling pathway - Saprospira grandis
KEGG pathway sgn04156
Organism: Saprospira grandis (Prokaryotes > Bacteria > Bacteroidota > Saprospira)
Projected from a reference pathway through KEGG orthologs, so not all of it need apply to this organism.
Class: Cellular Processes > Cell growth and death

Genes
  htpG (SGRA_0957): ATP-binding region ATPase domain protein [K04079]
  SGRA_R0016: tRNA-Met [K14230]
  SGRA_R0035: tRNA-Met [K14230]
  SGRA_R0054: tRNA-Met [K14230]
  SGRA_R0055: tRNA-Met [K14230]
  dnaK (SGRA_1187): molecular chaperone DnaK [K04043]
  SGRA_4080: heat shock protein Hsp70 [K04043]
  groEL (SGRA_0125): chaperonin GroEL [K04077; EC 5.6.1.7]
